MapMan bin: Chromatin organisation > nucleosome remodeling > SWI/SNF chromatin remodeling complexes > BAF-type modules > component AN3/GIF
Species: Oryza sativa Japonica Group
Database: MapMan bin assignment (MapMan store resource 541)
Identifier: 12.4.1.2.1
Parent bin: Chromatin organisation > nucleosome remodeling > SWI/SNF chromatin remodeling complexes > BAF-type modules

Genes assigned to this bin (1):
- LOC4334010 (GRF1-interacting factor 1)
